MapMan bin: Phytohormone action > signalling peptides > CRP (cysteine-rich-peptide) category > GASA/GAST-peptide activity
Species: Triticum aestivum
Database: MapMan bin assignment (PLAZA 5.0)
Identifier: 11.10.2.1
Parent bin: Phytohormone action > signalling peptides > CRP (cysteine-rich-peptide) category
Child terms with annotated genes: Phytohormone action > signalling peptides > CRP (cysteine-rich-peptide) category > GASA/GAST-peptide activity > GASA-precursor polypeptide (37)

Phytohormone action > signalling peptides > CRP (cysteine-rich-peptide) category > GASA/GAST-peptide activity > GASA-precursor polypeptide (37):
- LOC100286393 (gibberellin-regulated protein 5)
- LOC123041499 (snakin-2)
- LOC123049062 (peamaclein)
- LOC123049475 (snakin-2-like)
- LOC123094484 (peamaclein)
- LOC123098041 (gibberellin-regulated protein 12-like)
- LOC123099579 (peamaclein)
- LOC123105108 (peamaclein)
- LOC123107104 (gibberellin-regulated protein 12)
- LOC123107863 (peamaclein)
- LOC123107864 (peamaclein)
- LOC123113400 (peamaclein)
- LOC123116233 (gibberellin-regulated protein 12)
- LOC123117017 (peamaclein)
- LOC123122916 (peamaclein)
- LOC123122917 (peamaclein)
- LOC123124866 (gibberellin-regulated protein 12)
- LOC123135238 (cypmaclein)
- LOC123142251 (cypmaclein)
- LOC123148772 (cypmaclein)
- LOC123157369 (gibberellin-regulated protein 5)
- LOC123162504 (gibberellin-regulated protein 2)
- LOC123165896 (gibberellin-regulated protein 5)
- LOC123168912 (gibberellin-regulated protein 9)
- LOC123170179 (gibberellin-regulated protein 11)
- LOC123170188 (cypmaclein)
- LOC123185543 (snakin-2-like)
- LOC123185588 (snakin-2)
- TraesCS1A03G0921000
- TraesCS1A03G0921100
- TraesCS1D03G0904800
- TraesCS2A03G0017500
- TraesCS2B03G0028100
- TraesCS2B03G0029100
- TraesCS2B03G0509600
- TraesCS2D03G0017200
- TraesCS6A03G1031300
